A KEGG organism pathway
Organism: Sulfuriferula nivalis (Prokaryotes > Bacteria > Betaproteobacteria > Sulfuriferula)
Genes are placed on KEGG's reference pathway by orthology. The organism may not use every step.
Only part of this genome's gene assignments is listed here.

[Genes]
- orn (SFSGTM_06950): oligoribonuclease [K13288; EC 3.1.-.-]

Name of this pathway: Ribosome biogenesis in eukaryotes - Sulfuriferula nivalis
KEGG pathway sniv03008
Class: Genetic Information Processing > Translation
